# Other types of O-glycan biosynthesis - Malus sylvestris (European crab apple)
KEGG pathway msyl00514
Organism: Malus sylvestris (European crab apple) (Eukaryotes > Plants > Eudicots > Rose family)
Projected from a reference pathway through KEGG orthologs, so not all of it need apply to this organism.
Class: Metabolism > Glycan biosynthesis and metabolism

Reactions:
* GDP-L-fucose + [Protein]-L-serine <=> GDP + G13052 (R09295, EC 2.4.1.221). Catalysed by peptide-O-fucosyltransferase: 126583278.
* UDP-N-acetyl-D-glucosamine + [Protein]-L-serine <=> UDP + G12573 (R09304, EC 2.4.1.255). Catalysed by protein O-GlcNAc transferase: 126599610.

Other genes on the map:
* LOC126602369 (126602369): hydroxyproline O-arabinosyltransferase [K20782; EC 2.4.2.58]
* LOC126613828 (126613828): hydroxyproline O-arabinosyltransferase [K20782; EC 2.4.2.58]
* LOC126615200 (126615200): hydroxyproline O-arabinosyltransferase [K20782; EC 2.4.2.58]
* LOC126628196 (126628196): hydroxyproline O-arabinosyltransferase [K20782; EC 2.4.2.58]
* XEG113 (126625960): arabinosyltransferase [K20784; EC 2.4.2.-]
